A KEGG organism pathway
Organism: Desulfurella acetivorans (Prokaryotes > Bacteria > Campylobacterota > Desulfurella)
Derived from the reference map by orthology, which does not show that the pathway is active here.

[Reactions]
  Acrylic acid => Propenoyl-CoA. Acetyl-CoA + Acrylic acid <=> Acetate + Propenoyl-CoA (R05509, EC 2.8.3.12). Catalysed by glutaconate CoA-transferase, subunit A: DESACE_04020, DESACE_09130; glutaconate CoA-transferase, subunit B: DESACE_04015, DESACE_09125.
  Lactoyl-CoA => (S)-Lactate. Lactoyl-CoA + Acetate <=> (S)-Lactate + Acetyl-CoA (R05508, EC 2.8.3.1). Catalysed by propionate CoA-transferase: DESACE_00475.
  Acrylamide => Acrylic acid. Acrylic acid + Ammonia <=> Acrylamide + H2O (R05551, EC 3.5.1.4). Catalysed by amidase: DESACE_04840.
  2-Phenylacetamide => Phenylacetic acid. 2-Phenylacetamide + H2O <=> Phenylacetic acid + Ammonia (R02540, EC 3.5.1.4). Catalysed by amidase: DESACE_04840.

This pathway is Styrene degradation - Desulfurella acetivorans.
KEGG pathway dav00643
Class: Metabolism > Xenobiotics biodegradation and metabolism
